# Phosphonate and phosphinate metabolism - Salvelinus namaycush (lake trout)
KEGG pathway snh00440
Organism: Salvelinus namaycush (lake trout) (Eukaryotes > Animals > Fishes > other Teleostei)
Derived from the reference map by orthology, which does not show that the pathway is active here.
Class: Metabolism > Metabolism of other amino acids

Natural products containing carbon-phosphorous bonds, so-called C-P compounds, are derivatives of phosphonate and phosphinate with substitution of alkyl group for hydrogen of phosphorus-hydrogen bonds. C-P compounds have been found in many organisms, but only protists and bacteria, mostly Actinobacteria, have biosynthetic capacity. A common reaction in the biosynthetic pathway is C-P bond forming reaction from phosphoenolpyruvate (PEP) to phosphonopyruvate (PnPy) catalyzed by PEP phosphomutase. 2-Aminoethylphosphonate (AEP) is the most abundant C-P compound in the natural world. AEP derivatives include phosphonoprotein, phosphonoglycan, and phosphonolipid. Other known C-P compounds are bioactive substances used in medicine (antibiotics) and agriculture (herbicide) such as fosfomycin, FR-33289, rhizocticin, and bialaphos.

Reactions:
* 2-Aminoethylphosphonate => CMP-2-aminoethylphosphonate. CTP + 2-Aminoethylphosphonate <=> Diphosphate + CMP-2-aminoethylphosphonate (R04247, EC 2.7.7.14). Catalysed by ethanolamine-phosphate cytidylyltransferase: 120018937, 120018948, 120044697.
* CMP-2-aminoethylphosphonate => Diacylglyceryl-2-aminoethylphosphonate. CMP-2-aminoethylphosphonate + 1,2-Diacyl-sn-glycerol <=> CMP + Diacylglyceryl-2-aminoethylphosphonate (R04920, EC 2.7.8.1). Catalysed by choline/ethanolamine phosphotransferase: 120059384, 120060945, 120063142, 120065339.
* N-Trimethyl-2-aminoethylphosphonate => CMP-N-trimethyl-2-aminoethylphosphonate. CTP + N-Trimethyl-2-aminoethylphosphonate <=> Diphosphate + CMP-N-trimethyl-2-aminoethylphosphonate (R02590, EC 2.7.7.15). Catalysed by choline-phosphate cytidylyltransferase: 120020464, 120021646, 120028173, 120028916, 120050304, 120055817, 120057283.
* CMP-N-trimethyl-2-aminoethylphosphonate => Diacylglyceryl-N-trimethyl-2-aminoethylphosphonate. CMP-N-trimethyl-2-aminoethylphosphonate + 1,2-Diacyl-sn-glycerol <=> CMP + Diacylglyceryl-N-trimethyl-2-aminoethylphosphonate (R04922, EC 2.7.8.2). Catalysed by diacylglycerol cholinephosphotransferase: 120032070, 120049942; choline/ethanolamine phosphotransferase: 120059384, 120060945, 120063142, 120065339.
